L-alanine degradation II (to D-lactate)

Organism: Vitis vinifera
Source: GrapeCyc enzyme list, placed on PMN pathways by enzyme name (computationally predicted pathway/genome database)

Identifier: ALACAT2-PWY
Pathway class: L-alanine Degradation
Evidence in the reference record: computational

Summary (from the reference record of this pathway):
Summary from MetaCyc: Some anaerobic bacteria can ferment amino acids. [Clostridium] propionicum can ferment L-alanine as shown in this pathway and the associated pathway link. The amino group of L-alanine is transferred to 2-oxoglutarate, resulting in the formation of pyruvate and L-glutamate. 2-oxoglutarate is regenerated by NAD-dependent glutamate dehydrogenase, producing ammonia. pyruvate is reduced to (R)-lactate ((R)-lactate), which is subsequently reduced to propanoate. Pyruvate can also be oxidized to acetate and CO2 [PMID 6586495, 12603323, 11784332]. For information about the full pathway, see L-alanine fermentation to propanoate and acetate.

Reaction steps:
1. L-alanine + 2-oxoglutarate <=> pyruvate + L-glutamate (EC 2.6.1.2; ALANINE-AMINOTRANSFERASE-RXN)
   no enzyme is linked to this step in the database
2. L-glutamate + H2O + NAD+ => 2-oxoglutarate + ammonium + NADH + H+ (EC 1.4.1.2; GLUTAMATE-DEHYDROGENASE-RXN)
   enzyme: NAD-dependent glutamate dehydrogenase, encoded by Vitvi08g01812
3. pyruvate + NADH + H+ <=> (R)-lactate + NAD+ (EC 1.1.1.28; DLACTDEHYDROGNAD-RXN)
   no enzyme is linked to this step in the database
   follows step 1

Genes (1): Vitvi08g01812
